Organism: Lactuca sativa
Source: MapMan bin assignment (PLAZA 5.0)

Subgroup 1 (4):
Lsat_1_v5_gn_1_53981 Lsat_1_v5_gn_2_109480 Lsat_1_v5_gn_2_97861 Lsat_1_v5_gn_9_67180

EEF1B eEF1A-GDP-recycling complex (12):
Lsat_1_v5_gn_8_114001, Lsat_1_v5_gn_5_5360, Lsat_1_v5_gn_1_29241, Lsat_1_v5_gn_5_104560, Lsat_1_v5_gn_4_76880, Lsat_1_v5_gn_9_119600, Lsat_1_v5_gn_5_116221, Lsat_1_v5_gn_1_19821, Lsat_1_v5_gn_6_26180, Lsat_1_v5_gn_5_104520, Lsat_1_v5_gn_1_50000, Lsat_1_v5_gn_5_113161

MapMan bin: Protein biosynthesis > translation elongation > eEF1 aminoacyl-tRNA binding factor activity
Identifier: 17.5.1
Parent bin: Protein biosynthesis > translation elongation
Child terms with annotated genes: Protein biosynthesis > translation elongation > eEF1 aminoacyl-tRNA binding factor activity > aminoacyl-tRNA binding factor (eEF1A) (4); Protein biosynthesis > translation elongation > eEF1 aminoacyl-tRNA binding factor activity > eEF1B eEF1A-GDP-recycling complex (12)
